Pathway: Oxidative phosphorylation - Pseudomonas cimarronensis MAC6
KEGG pathway pcim00190
Organism: Pseudomonas cimarronensis MAC6 (Prokaryotes > Bacteria > other Gammaproteobacteria > Pseudomonadales)
The steps and any description are KEGG's general ones. This genome's genes are matched to them by orthology.
Only part of this genome's gene assignments is listed here.
Class: Metabolism > Energy metabolism

Reactions
- Ubiquinone + NADH + H+ => Ubiquinol + NAD+. Ubiquinone + NADH + H+ + 4 H+ <=> Ubiquinol + NAD+ + 4 H+ (R11945, EC 7.1.1.2). Catalysed by NADH-quinone oxidoreductase subunit F: nuoF (ACOCLD_03715); NADH-quinone oxidoreductase subunit H: nuoH (ACOCLD_03725); NADH-quinone oxidoreductase subunit I: nuoI (ACOCLD_03730); NADH-quinone oxidoreductase subunit J: nuoJ (ACOCLD_03735); NADH-quinone oxidoreductase subunit L: nuoL (ACOCLD_03745); NADH-quinone oxidoreductase subunit M: nuoM (ACOCLD_03750); NADH-quinone oxidoreductase subunit N: nuoN (ACOCLD_03755).

Other genes on the map
- ccoO (ACOCLD_11080): cytochrome c oxidase cbb3-type subunit II [K00405]
- ccoO (ACOCLD_11100): cytochrome c oxidase cbb3-type subunit II [K00405]
- ppk1 (ACOCLD_01625): polyphosphate kinase [K00937; EC 2.7.4.1]
- atpE (ACOCLD_02960): F-type H+-transporting ATPase subunit c [K02110]
- atpA (ACOCLD_02975): F-type H+/Na+-transporting ATPase subunit alpha [K02111; EC 7.1.2.2, 7.2.2.1]
- atpD (ACOCLD_02985): F-type H+/Na+-transporting ATPase subunit beta [K02112; EC 7.1.2.2, 7.2.2.1]
- ACOCLD_02970: F0F1 ATP synthase subunit delta [K02113]
- atpG (ACOCLD_02980): F-type H+-transporting ATPase subunit gamma [K02115]
- cyoE (ACOCLD_02420): heme o synthase [K02257; EC 2.5.1.141]

Modules complete in this genome
- Cytochrome c oxidase, cbb3-type (M00156)
- NADH:quinone oxidoreductase, prokaryotes (M00144)
- F-type ATPase, prokaryotes and chloroplasts (M00157)
